Organism: Prevotella communis. Proteins placed by automatic annotation (unreviewed entries).

Sub-pathway: 7,8-dihydroneopterin triphosphate from GTP
Step 1 of 1: GTP cyclohydrolase I (EC 3.5.4.16). Genes: folE (SAMN04487901_11947, A0A1H0IQH6)
  GTP + H2O = 7,8-dihydroneopterin 3'-triphosphate + formate + H(+) [RHEA:17473]

Pathway: 7,8-dihydroneopterin triphosphate biosynthesis (cofactor biosynthesis) in Prevotella communis.
